# Cytoskeleton organisation > microfilament network > actin polymerisation > Arp2/3 actin polymerization initiation complex > component ArpC1

Organism: Citrus clementina
Source: MapMan bin assignment (PLAZA 5.0)

Genes assigned to this bin (1):
- LOC18052429 (actin-related protein 2/3 complex subunit 1A)

Identifier: 20.2.2.1.3
Parent bin: Cytoskeleton organisation > microfilament network > actin polymerisation > Arp2/3 actin polymerization initiation complex
